Organism: Cynara cardunculus var. scolymus

Inferred computationally, by protein orthology, from the curated rice pathway; names of forms and residue numbers follow that pathway's proteins.

Steps, following the curated links (steps without a link are placed after those that make their inputs):

Reaction 1: Phosphoglucomutase
Equation: G6P -> G1P
Takes place in: cytosol
Catalysed by: phosphoglucomutase, phosphoglucomutase activity (EC 5.4.2.2)
Where:
  G6P = alpha-D-glucose 6-phosphate(2-)
  G1P = alpha-D-glucose 1-phosphate(2-)
  phosphoglucomutase = any of Homologues of phosphoglucomutase, Ccrd_026695
  Homologues of phosphoglucomutase = any of Ccrd_016224, Ccrd_000219
Follows, from another pathway: UTP--glucose-1-phosphate uridylyltransferase
Next: step 2
Leads on, in another pathway, to: UTP--glucose-1-phosphate uridylyltransferase; alpha-D-glucose 6-phosphate <=> fructose-6-phosphate [cytosol]; ADP-glucose pyrophosphorylase (AGPase); Glucose-1-phosphate adenylyltransferase (amyloplast)

Reaction 2: UTP--glucose-1-phosphate uridylyltransferase
Equation: G1P + UTP -> PPi + UDP-Glc
Takes place in: cytosol
Where:
  UDP-Glc = UDP-alpha-D-glucose(2-)

Reaction 3: Sucrose-phosphate synthase
Equation: UDP-Glc + Fru(6)P -> UDP + sucrose-6-phosphate
Takes place in: cytosol
Catalysed by: sucrose-phosphate synthase, sucrose-phosphate synthase activity (EC 2.4.1.14)
Where:
  Fru(6)P = beta-D-fructofuranose 6-phosphate(2-)
  sucrose-6-phosphate = sucrose 6(F)-phosphate
  sucrose-phosphate synthase = any of Homologues of sucrose-phosphate synthase (LOC_OS08G20660.1), Homologues of sucrose-phosphate synthase (LOC_OS01G69030.1)
  Homologues of sucrose-phosphate synthase (LOC_OS08G20660.1) = any of Ccrd_007729, Ccrd_020397, Ccrd_004201
  Homologues of sucrose-phosphate synthase (LOC_OS01G69030.1) = any of Ccrd_021424, Ccrd_013374
Follows, from another pathway: UTP--glucose-1-phosphate uridylyltransferase
Next: step 4

Reaction 4: Sucrose-phosphatase
Equation: H2O + sucrose-6-phosphate -> Pi + Suc
Takes place in: cytosol
Catalysed by: Homologues of sucrose-phosphatase (LOC_OS01G27880.1), sucrose-phosphate phosphatase activity (EC 3.1.3.24)
Where:
  Suc = sucrose
  Homologues of sucrose-phosphatase (LOC_OS01G27880.1) = any of Ccrd_021704, Ccrd_012160

Reaction 5: Sucrose synthase
Equation: Fru + UDP-Glc -> Suc + UDP
Takes place in: cytosol
Catalysed by: sucrose synthase, sucrose synthase activity (EC 2.4.1.13)
Where:
  Fru = D-fructose
  sucrose synthase = any of Homologues of sucrose synthase (LOC_OS07G42490.1), Homologues of sucrose synthase (LOC_OS04G24430.1), Homologues of sucrose synthase (LOC_OS03G22120.1)
  Homologues of sucrose synthase (LOC_OS07G42490.1) = any of Ccrd_009387, Ccrd_003898
  Homologues of sucrose synthase (LOC_OS04G24430.1) = any of Ccrd_012947, Ccrd_008115
  Homologues of sucrose synthase (LOC_OS03G22120.1) = any of Ccrd_009074, Ccrd_017694
Follows, from another pathway: UDP-glucose 4-epimerase; UTP--glucose-1-phosphate uridylyltransferase
Leads on, in another pathway, to: UTP--glucose-1-phosphate uridylyltransferase

Participating genes (16): Ccrd_000219, Ccrd_003898, Ccrd_004201, Ccrd_007729, Ccrd_008115, Ccrd_009074, Ccrd_009387, Ccrd_012160, Ccrd_012947, Ccrd_013374, Ccrd_016224, Ccrd_017694, Ccrd_020397, Ccrd_021424, Ccrd_021704, Ccrd_026695

These steps make up the pathway: Sucrose biosynthesis
Plant Reactome R-CCD-1119465; GO: sucrose biosynthetic process (GO:0005986)

Parent pathway: Carbohydrate metabolism